Organism: Roseivivax halotolerans. Proteins placed by automatic annotation (unreviewed entries).

Sub-pathway: CO(2) and NH(3) from urea (urease route)
Step 1 of 1: urease (EC 3.5.1.5). Genes: ureC (SAMN05421853_102314, A0A1I5WFD7), ureA (SAMN05421853_102321, A0A1I5WFN6), ureB (SAMN05421853_102319, A0A1I5WFW4)
  urea + 2 H2O + H(+) = hydrogencarbonate + 2 NH4(+) [RHEA:20557]

Pathway: urea degradation (nitrogen metabolism) in Roseivivax halotolerans.
